Ubiquinone and other terpenoid-quinone biosynthesis - Achromobacter pestifer
KEGG pathway apes00130
Organism: Achromobacter pestifer (Prokaryotes > Bacteria > Betaproteobacteria > Achromobacter)
Projected from a reference pathway through KEGG orthologs, so not all of it need apply to this organism.
Class: Metabolism > Metabolism of cofactors and vitamins

[Ubiquinone biosynthesis, prokaryotes, chorismate (+ polyprenyl-PP) => ubiquinol (module M00117, complete in this genome)]
(1) Chorismate <=> 4-Hydroxybenzoate. 4-Hydroxybenzoate + Pyruvate <=> Chorismate (R01302, EC 4.1.3.40). Catalysed by chorismate lyase: FOC84_32295.
(2) 4-Hydroxybenzoate + all-trans-Polyprenyl diphosphate => 4-Hydroxy-3-polyprenylbenzoate. all-trans-Polyprenyl diphosphate + 4-Hydroxybenzoate <=> 4-Hydroxy-3-polyprenylbenzoate + Diphosphate (R05000, EC 2.5.1.39). Catalysed by 4-hydroxybenzoate polyprenyltransferase: ubiA (FOC84_13595).
(3) 4-Hydroxy-3-polyprenylbenzoate => 2-Polyprenylphenol. 2-Polyprenylphenol + CO2 <=> 4-Hydroxy-3-polyprenylbenzoate (R04985, EC 4.1.1.98). Catalysed by 4-hydroxy-3-polyprenylbenzoate decarboxylase: ubiD (FOC84_20360); flavin prenyltransferase: FOC84_15655.
(4) 2-Polyprenylphenol => 2-Polyprenyl-6-hydroxyphenol. 2-Polyprenylphenol + NADPH + H+ + Oxygen <=> 2-Polyprenyl-6-hydroxyphenol + NADP+ + H2O (R08768, EC 1.14.13.240). Catalysed by 2-polyprenylphenol 6-hydroxylase: FOC84_11080.
(5) 2-Polyprenyl-6-hydroxyphenol => 2-Polyprenyl-6-methoxyphenol. 2-Polyprenyl-6-hydroxyphenol + S-Adenosyl-L-methionine <=> 2-Polyprenyl-6-methoxyphenol + S-Adenosyl-L-homocysteine (R08769, EC 2.1.1.222). Catalysed by 2-polyprenyl-6-hydroxyphenyl methylase / 3-demethylubiquinone-9 3-methyltransferase: ubiG (FOC84_04040).
(6) 2-Polyprenyl-6-methoxyphenol => 2-Methoxy-6-all-trans-polyprenyl-1,4-benzoquinol. 2-Polyprenyl-6-methoxyphenol + Oxygen <=> 2-Methoxy-6-all-trans-polyprenyl-1,4-benzoquinol + H2O (R12658, EC 1.14.13.-). Catalysed by 2-octaprenyl-6-methoxyphenol hydroxylase: FOC84_07405.
(7) 2-Methoxy-6-all-trans-polyprenyl-1,4-benzoquinol => 5-Methoxy-2-methyl-3-(all-trans-polyprenyl)benzene-1,4-diol. S-Adenosyl-L-methionine + 2-Methoxy-6-all-trans-polyprenyl-1,4-benzoquinol <=> S-Adenosyl-L-homocysteine + 5-Methoxy-2-methyl-3-(all-trans-polyprenyl)benzene-1,4-diol (R09737, EC 2.1.1.201). Catalysed by demethylmenaquinone methyltransferase / 2-methoxy-6-polyprenyl-1,4-benzoquinol methylase: ubiE (FOC84_10035).
(8) 5-Methoxy-2-methyl-3-(all-trans-polyprenyl)benzene-1,4-diol => 3-Demethylubiquinol. 5-Methoxy-2-methyl-3-(all-trans-polyprenyl)benzene-1,4-diol + Reduced acceptor + Oxygen <=> 3-Demethylubiquinol + Acceptor + H2O (R12067, EC 1.14.99.60). Catalysed by 3-demethoxyubiquinol 3-hydroxylase: coq7 (FOC84_17700).
(9) 3-Demethylubiquinol => Ubiquinol. S-Adenosyl-L-methionine + 3-Demethylubiquinol <=> S-Adenosyl-L-homocysteine + Ubiquinol (R12657, EC 2.1.1.64). Catalysed by 2-polyprenyl-6-hydroxyphenyl methylase / 3-demethylubiquinone-9 3-methyltransferase: ubiG.

[Ubiquinone biosynthesis, O2-independent, prokaryotes, chorismate (+ polyprenyl-PP) => ubiquinol (module M00989, complete in this genome)]
(1) Chorismate <=> 4-Hydroxybenzoate. Reaction R01302 (FOC84_32295), as in step 1 of module M00117.
(2) 4-Hydroxybenzoate + all-trans-Polyprenyl diphosphate => 4-Hydroxy-3-polyprenylbenzoate. Reaction R05000 (ubiA), as in step 2 of module M00117.
(3) 4-Hydroxy-3-polyprenylbenzoate => 2-Polyprenylphenol. Reaction R04985 (ubiD, FOC84_15655), as in step 3 of module M00117.
(4) 2-Polyprenylphenol => 2-Polyprenyl-6-hydroxyphenol. 2-Polyprenylphenol + Prephenate + Acceptor <=> 2-Polyprenyl-6-hydroxyphenol + Phenylpyruvate + CO2 + Reduced acceptor (R13439, EC 1.97.1.15). Catalysed by 2-(all-trans-polyprenyl)phenol 6-hydroxylase (prephenate) UbiU: FOC84_30875; 2-(all-trans-polyprenyl)phenol 6-hydroxylase (prephenate) UbiV: FOC84_30870.
(5) 2-Polyprenyl-6-hydroxyphenol => 2-Polyprenyl-6-methoxyphenol. Reaction R08769 (ubiG), as in step 5 of module M00117.
(6) 2-Polyprenyl-6-methoxyphenol => 2-Methoxy-6-all-trans-polyprenyl-1,4-benzoquinol. 2-Polyprenyl-6-methoxyphenol + Prephenate + Acceptor <=> 2-Methoxy-6-all-trans-polyprenyl-1,4-benzoquinol + Phenylpyruvate + CO2 + Reduced acceptor (R13440, EC 1.97.1.15). Catalysed by 2-(all-trans-polyprenyl)phenol 6-hydroxylase (prephenate) UbiU: FOC84_30875; 2-(all-trans-polyprenyl)phenol 6-hydroxylase (prephenate) UbiV: FOC84_30870.
(7) 2-Methoxy-6-all-trans-polyprenyl-1,4-benzoquinol => 5-Methoxy-2-methyl-3-(all-trans-polyprenyl)benzene-1,4-diol. Reaction R09737 (ubiE), as in step 7 of module M00117.
(8) 5-Methoxy-2-methyl-3-(all-trans-polyprenyl)benzene-1,4-diol => 3-Demethylubiquinol. 5-Methoxy-2-methyl-3-(all-trans-polyprenyl)benzene-1,4-diol + Prephenate + Acceptor <=> 3-Demethylubiquinol + Phenylpyruvate + CO2 + Reduced acceptor (R13441, EC 1.97.1.15). Catalysed by 2-(all-trans-polyprenyl)phenol 6-hydroxylase (prephenate) UbiU: FOC84_30875; 2-(all-trans-polyprenyl)phenol 6-hydroxylase (prephenate) UbiV: FOC84_30870.
(9) 3-Demethylubiquinol => Ubiquinol. Reaction R12657 (ubiG), as in step 9 of module M00117.

[Further reactions]
2-Succinylbenzoyl-CoA <=> 1,4-Dihydroxy-2-naphthoyl-CoA. 2-Succinylbenzoyl-CoA <=> 1,4-Dihydroxy-2-naphthoyl-CoA + H2O (R07263, EC 4.1.3.36). Catalysed by naphthoate synthase: FOC84_16805.
Demethylmenaquinol => Menaquinol. Demethylmenaquinol + S-Adenosyl-L-methionine <=> Menaquinol + S-Adenosyl-L-homocysteine (R09736, EC 2.1.1.163). Catalysed by demethylmenaquinone methyltransferase / 2-methoxy-6-polyprenyl-1,4-benzoquinol methylase: ubiE.
Phylloquinone => Phylloquinol. Phylloquinone + NADH + H+ <=> Phylloquinol + NAD+ (R03816, EC 1.6.5.2). Catalysed by NAD(P)H dehydrogenase (quinone): FOC84_18405; NAD(P)H dehydrogenase (quinone): FOC84_26805.
Links 2-Polyprenyl-3-methyl-6-methoxy-1,4-benzoquinone and 2-Polyprenyl-3-methyl-5-hydroxy-6-methoxy-1,4-benzoquinone. 2-Polyprenyl-3-methyl-6-methoxy-1,4-benzoquinone + Reduced acceptor + Oxygen <=> 2-Polyprenyl-3-methyl-5-hydroxy-6-methoxy-1,4-benzoquinone + Acceptor + H2O (R08775, EC 1.14.13.-). Catalysed by 3-demethoxyubiquinol 3-hydroxylase: coq7.
Menaquinone => Menaquinol. Menaquinone + H+ + NADH <=> Menaquinol + NAD+ (R02964, EC 1.6.5.2). Catalysed by NAD(P)H dehydrogenase (quinone): FOC84_18405; NAD(P)H dehydrogenase (quinone): FOC84_26805.
3-(4-Hydroxyphenyl)pyruvate => Homogentisate. 3-(4-Hydroxyphenyl)pyruvate + Oxygen <=> Homogentisate + CO2 (R02521, EC 1.13.11.27). Catalysed by 4-hydroxyphenylpyruvate dioxygenase: hppD (FOC84_08545).
4-Hydroxybenzoyl-CoA => 4-Hydroxybenzoate. 4-Hydroxybenzoyl-CoA + H2O <=> 4-Hydroxybenzoate + CoA (R01301, EC 3.1.2.23). Catalysed by 4-hydroxybenzoyl-CoA thioesterase: FOC84_09575.
2-Polyprenyl-6-methoxyphenol + Oxygen <=> 2-Polyprenyl-6-methoxy-1,4-benzoquinone + H2O (R08773, EC 1.14.13.-). Catalysed by 2-octaprenyl-6-methoxyphenol hydroxylase: FOC84_07405.
2-Polyprenyl-6-methoxy-1,4-benzoquinone + S-Adenosyl-L-methionine <=> 2-Polyprenyl-3-methyl-6-methoxy-1,4-benzoquinone + S-Adenosyl-L-homocysteine (R08774). Catalysed by demethylmenaquinone methyltransferase / 2-methoxy-6-polyprenyl-1,4-benzoquinol methylase: ubiE.

[Other genes on the map]
FOC84_30865: SCP2 sterol-binding domain-containing protein [K24843]

[Modules complete in this genome]
Ubiquinone biosynthesis, prokaryotes, chorismate (+ polyprenyl-PP) => ubiquinol (M00117)
Ubiquinone biosynthesis, O2-independent, prokaryotes, chorismate (+ polyprenyl-PP) => ubiquinol (M00989)
